Purine nucleoside salvage in Defluviitalea raffinosedens

Class: Purine metabolism. Proteins placed by automatic annotation (unreviewed entries).

Member: purine-nucleoside phosphorylase (EC 2.4.2.1). Genes: GND95_03810 (A0A7C8LIC1)
  a purine 2'-deoxy-D-ribonucleoside + phosphate = a purine nucleobase + 2-deoxy-alpha-D-ribose 1-phosphate [RHEA:36431]
